Phenylacetate degradation in Janthinobacterium agaricidamnosum NBRC 102515 = DSM 9628

Class: Aromatic compound metabolism. Proteins placed by automatic annotation (unreviewed entries).

Member: phenylacetate--CoA ligase (EC 6.2.1.30). Genes: paaF (GJA_644, W0V1U2)
  2-phenylacetate + ATP + CoA = phenylacetyl-CoA + AMP + diphosphate [RHEA:20956]
